Organism: Janthinobacterium agaricidamnosum NBRC 102515 = DSM 9628. Proteins placed by automatic annotation (unreviewed entries).

Sub-pathway: dTMP from thymine
Step 1 of 2: thymidine phosphorylase (EC 2.4.2.4); pyrimidine-nucleoside phosphorylase (EC 2.4.2.2). Genes: deoA (GJA_4412, W0V876)
  thymidine + phosphate = 2-deoxy-alpha-D-ribose 1-phosphate + thymine [RHEA:16037]

Pathway: dTMP biosynthesis via salvage pathway (pyrimidine metabolism) in Janthinobacterium agaricidamnosum NBRC 102515 = DSM 9628.
